Organism: Aeromicrobium chenweiae. Proteins placed by automatic annotation (unreviewed entries).

Sub-pathway: L-valine from pyruvate
Step 1 of 4: acetolactate synthase (EC 2.2.1.6). Genes: C3E78_11965 (A0A2S0WNG9), C3E78_11960 (A0A2S0WNL2)
  2 pyruvate + H(+) = (2S)-2-acetolactate + CO2 [RHEA:25249]
Step 2 of 4: ketol-acid reductoisomerase (NADP(+)) (EC 1.1.1.86); ketol-acid reductoisomerase [NAD(P)(+)] (EC 1.1.1.383). Genes: ilvC (C3E78_11955, A0A2S0WND5)
  (2R)-2,3-dihydroxy-3-methylbutanoate + NADP(+) = (2S)-2-acetolactate + NADPH + H(+) [RHEA:22068]
  (2R,3R)-2,3-dihydroxy-3-methylpentanoate + NADP(+) = (S)-2-ethyl-2-hydroxy-3-oxobutanoate + NADPH + H(+) [RHEA:13493]
Step 3 of 4: dihydroxy-acid dehydratase (EC 4.2.1.9). Genes: ilvD (C3E78_11990, A0A2S0WNI1)
  (2R,3R)-2,3-dihydroxy-3-methylpentanoate = (S)-3-methyl-2-oxopentanoate + H2O [RHEA:27694]
  (2R)-2,3-dihydroxy-3-methylbutanoate = 3-methyl-2-oxobutanoate + H2O [RHEA:24809]
Step 4 of 4: branched-chain-amino-acid transaminase (EC 2.6.1.42). Genes: C3E78_11920 (A0A2S0WS80)
  L-isoleucine + 2-oxoglutarate = (S)-3-methyl-2-oxopentanoate + L-glutamate [RHEA:24801]
  L-valine + 2-oxoglutarate = 3-methyl-2-oxobutanoate + L-glutamate [RHEA:24813]
  L-leucine + 2-oxoglutarate = 4-methyl-2-oxopentanoate + L-glutamate [RHEA:18321]

Pathway: L-valine biosynthesis (amino-acid biosynthesis) in Aeromicrobium chenweiae.
